Organism: Borrelia duttonii Ly. Proteins placed by automatic annotation (unreviewed entries).

Member: ribonucleoside-diphosphate reductase (EC 1.17.4.1). Genes: nrdF (BDU_1075, B5RND4), nrdE (BDU_1076, B5RND5)
  a 2'-deoxyribonucleoside 5'-diphosphate + [thioredoxin]-disulfide + H2O = a ribonucleoside 5'-diphosphate + [thioredoxin]-dithiol [RHEA:23252]

Pathway: DNA replication (genetic information processing) in Borrelia duttonii Ly.
